Organism: Leptospira noumeaensis. Proteins placed by automatic annotation (unreviewed entries).

Sub-pathway: N(2)-acetyl-L-ornithine from L-glutamate
Step 1 of 4: amino-acid N-acetyltransferase (EC 2.3.1.1); glutamate N-acetyltransferase (EC 2.3.1.35). Genes: argJ (EHQ24_10090, A0A4R9I7F4)
  L-glutamate + acetyl-CoA = N-acetyl-L-glutamate + CoA + H(+) [RHEA:24292]
  N(2)-acetyl-L-ornithine + L-glutamate = N-acetyl-L-glutamate + L-ornithine [RHEA:15349]
Step 2 of 4: acetylglutamate kinase (EC 2.7.2.8). Genes: argB (EHQ24_07795, A0A4V3JK31)
  N-acetyl-L-glutamate + ATP = N-acetyl-L-glutamyl 5-phosphate + ADP [RHEA:14629]
Step 3 of 4: N-acetyl-gamma-glutamyl-phosphate reductase (EC 1.2.1.38). Genes: argC (EHQ24_04670, A0A4R9IG14)
  N-acetyl-L-glutamate 5-semialdehyde + phosphate + NADP(+) = N-acetyl-L-glutamyl 5-phosphate + NADPH + H(+) [RHEA:21588]

Sub-pathway: carbamoyl phosphate from bicarbonate
Step 1 of 1: carbamoyl-phosphate synthase (glutamine-hydrolyzing) (EC 6.3.5.5). Genes: carA (EHQ24_01795, A0A4R9III7)
  hydrogencarbonate + L-glutamine + 2 ATP + H2O = carbamoyl phosphate + L-glutamate + 2 ADP + phosphate + 2 H(+) [RHEA:18633]
  L-glutamine + H2O = L-glutamate + NH4(+) [RHEA:15889]
Step 1 of 1: carbamoyl-phosphate synthase (glutamine-hydrolyzing) (EC 6.3.5.5); carbamoyl-phosphate synthase (ammonia) (EC 6.3.4.16). Genes: carB (EHQ24_05750, A0A4R9IFL9)
  hydrogencarbonate + L-glutamine + 2 ATP + H2O = carbamoyl phosphate + L-glutamate + 2 ADP + phosphate + 2 H(+) [RHEA:18633]
  hydrogencarbonate + NH4(+) + 2 ATP = carbamoyl phosphate + 2 ADP + phosphate + 2 H(+) [RHEA:18029]

Sub-pathway: L-arginine from L-ornithine and carbamoyl phosphate
Step 2 of 3: argininosuccinate synthase (EC 6.3.4.5). Genes: argG (EHQ24_11785, A0A4R9I886)
  L-citrulline + L-aspartate + ATP = 2-(N(omega)-L-arginino)succinate + AMP + diphosphate + H(+) [RHEA:10932]
Step 3 of 3: argininosuccinate lyase (EC 4.3.2.1). Genes: argH (EHQ24_04020, A0A4R9IEP5)
  2-(N(omega)-L-arginino)succinate = fumarate + L-arginine [RHEA:24020]

Pathway: L-arginine biosynthesis (amino-acid biosynthesis) in Leptospira noumeaensis.
